One subsystem of EMBL GEMs Cystobacter fuscus DSM 2262, a genome-scale metabolic model of Cystobacter fuscus DSM 2262: 3 reactions and 4 genes.
The model file names no subsystems; reactions are grouped by the subsystem or pathway that their identifiers have in BiGG, VMH, KEGG or MetaCyc, so a group may be only a fragment of its pathway.

1. Pyruvate carboxylase, EC 6.4.1.1
   ATP + Bicarbonate + Pyruvate => ADP + H+ + Oxaloacetate + Phosphate  (cytosol)
   Genes: WP_002626938.1 or WP_002630196.1

2. Pyruvate dehydrogenase (dihydrolipoamide dehydrogenase) reversible, EC 1.8.1.4
   Nicotinamide adenine dinucleotide + Dihydrolipoamide => H+ + Nicotinamide adenine dinucleotide - reduced + Lipoamide  (cytosol)
   Genes: WP_002626261.1

3. Oxoglutarate dehydrogenase (lipoamide), EC 1.2.4.2
   2-Oxoglutarate + H+ + Lipoamide <=> CO2 + S Succinyldihydrolipoamide  (cytosol)
   Genes: WP_002622979.1

Subsystem: TCA cycle